Organism: Permianibacter aggregans HW001, genome GCF_009756665.1 (Gammaproteobacteria); 1 of 17 orthologous groups of one pathway present.

- Ycf3, Photosystem I assembly protein Ycf3, contains TPR repeats (COG5713): E2H98_RS11475 (WP_133591170.1, 662 aa), E2H98_RS11570 (WP_198325106.1, 663 aa)
Not found in this genome: PsaA (COG5701), PsaB (COG5702), PsaC (COG5703), PsaD (COG5704), PsaE (COG5705), PsaF (COG5706), PsaI (COG5707), PsaJ (COG5708), PsaK (COG5709), PsaL (COG5710), PsaM (COG5711), Ycf4 (COG5712), Ycf37 (COG5714), Ycf33 (COG5715), LHCA5 (COG5743), PsaX (COG5745)

Pathway or system: Photosystem I.
